Coenzyme metabolism > iron-sulfur cluster assembly machinery > plastid-to-cytosol iron-sulfur cluster transfer > transfer factor (NEET)
Glycine max, MapMan bin assignment (PLAZA 5.0)

Identifier: 7.11.4.1
Parent bin: Coenzyme metabolism > iron-sulfur cluster assembly machinery > plastid-to-cytosol iron-sulfur cluster transfer

Genes assigned to this bin (2):
- LOC100306446 (uncharacterized LOC100306446)
- LOC100783951 (CDGSH iron-sulfur domain-containing protein NEET)
